Pathway: Caprolactam degradation - Citrobacter portucalensis
KEGG pathway cpot00930
Organism: Citrobacter portucalensis (Prokaryotes > Bacteria > Enterobacteria > Citrobacter)
Projected from a reference pathway through KEGG orthologs, so not all of it need apply to this organism.
Class: Metabolism > Xenobiotics biodegradation and metabolism

Reactions:
  5-Carboxy-2-pentenoyl-CoA => (3S)-3-Hydroxyadipyl-CoA. 5-Carboxy-2-pentenoyl-CoA + H2O <=> (3S)-3-Hydroxyadipyl-CoA (R06942, EC 4.2.1.17). Catalysed by enoyl-CoA hydratase: FOB25_01995; 3-hydroxyacyl-CoA dehydrogenase / enoyl-CoA hydratase / 3-hydroxybutyryl-CoA epimerase: fadJ (FOB25_18625); 3-hydroxyacyl-CoA dehydrogenase / enoyl-CoA hydratase / 3-hydroxybutyryl-CoA epimerase / enoyl-CoA isomerase: fadB (FOB25_10780).
  (3S)-3-Hydroxyadipyl-CoA => 3-Oxoadipyl-CoA. (3S)-3-Hydroxyadipyl-CoA + NAD+ <=> 3-Oxoadipyl-CoA + NADH + H+ (R06941, EC 1.1.1.35). Catalysed by 3-hydroxyacyl-CoA dehydrogenase / enoyl-CoA hydratase / 3-hydroxybutyryl-CoA epimerase: fadJ; 3-hydroxyacyl-CoA dehydrogenase / enoyl-CoA hydratase / 3-hydroxybutyryl-CoA epimerase / enoyl-CoA isomerase: fadB.
